One subsystem of 16bestgem Fragilariopsis cylindrus, a genome-scale metabolic model of Fragilariopsis cylindrus: 7 reactions and 25 genes.

1. ATP:citrate oxaloacetate-lyase ((pro-3S)-CH2COO- ->acetyl-CoA)
   citrate + CoA + ATP → oxaloacetate + acetyl-CoA + phosphate + ADP  (cytosol)
   Genes: FRACYDRAFT_212647

2. malate dehydrogenase
   (S)-malate + NAD+ ⇌ oxaloacetate + NADH + H+  (cytosol)
   Genes: (FRACYDRAFT_275301 and FRACYDRAFT_287426) or (FRACYDRAFT_195398) or (FRACYDRAFT_239491) or (FRACYDRAFT_291625) or (FRACYDRAFT_287428) or (FRACYDRAFT_245629)

3. fumarase precursor
   (S)-malate ⇌ fumarate + H2O  (cytosol)
   Genes: (FRACYDRAFT_209986) or (FRACYDRAFT_180252) or (FRACYDRAFT_208253) or (FRACYDRAFT_184776)

4. putative succinate dehydrogenase/fumarate reductase iron-sulfur protein
   a menaquinol + fumarate ⇌ a menaquinone + succinate  (cytosol)
   Genes: (FRACYDRAFT_227880 and FRACYDRAFT_287448) or (FRACYDRAFT_173934) or (FRACYDRAFT_271472) or (FRACYDRAFT_237199) or (FRACYDRAFT_196661)

5. mitochondrial succinyl-CoA synthetase alpha subunit
   CoA + ATP + succinate ⇌ succinyl-CoA + ADP + phosphate  (cytosol)
   Genes: (FRACYDRAFT_276978 and FRACYDRAFT_226444) or (FRACYDRAFT_269015) or (FRACYDRAFT_226444) or (FRACYDRAFT_276978)

6. isocitrate dehydrogenase, NADP-dependent
   D-threo-isocitrate + NADP+ ⇌ 2-oxoglutarate + CO2 + NADPH  (cytosol)
   Genes: (FRACYDRAFT_168262) or (FRACYDRAFT_277597)

7. pyruvate carboxylase
   pyruvate + hydrogencarbonate + ATP → H+ + oxaloacetate + ADP + phosphate  (cytosol)
   Genes: (FRACYDRAFT_183259 and FRACYDRAFT_186955) or (FRACYDRAFT_186955) or (FRACYDRAFT_183259)

Genes: FRACYDRAFT_212647, FRACYDRAFT_209986, FRACYDRAFT_180252, FRACYDRAFT_208253, FRACYDRAFT_184776, FRACYDRAFT_168262, FRACYDRAFT_277597, FRACYDRAFT_275301, FRACYDRAFT_287426, FRACYDRAFT_195398, FRACYDRAFT_239491, FRACYDRAFT_291625, FRACYDRAFT_287428, FRACYDRAFT_245629, FRACYDRAFT_183259, FRACYDRAFT_186955, FRACYDRAFT_227880, FRACYDRAFT_287448, FRACYDRAFT_173934, FRACYDRAFT_271472, FRACYDRAFT_237199, FRACYDRAFT_196661, FRACYDRAFT_276978, FRACYDRAFT_226444, FRACYDRAFT_269015

Subsystem: reductive TCA cycle I